Murein Biosynthesis in Marivita cryptomonadis CL SK44
Subsystem of EMBL GEMs Marivita cryptomonadis CL SK44, a genome-scale metabolic model of Marivita cryptomonadis CL SK44. It holds 11 reactions and 8 genes.
The model file names no subsystems; reactions are grouped by the subsystem or pathway that their identifiers have in BiGG, VMH, KEGG or MetaCyc, so a group may be only a fragment of its pathway.

- H2O + Two linked disacharide pentapeptide and tripeptide murein units (uncrosslinked, middle of chain) => D-Alanine + Two linked disacharide tetrapeptide and tripeptide murein units (uncrosslinked, middle of chain) in the periplasm. Murein D,D-carboxypeptidase (murein5p3p) (periplasm) (EC 3.4.16.4), encoded by WP_085628485.1 or MCRY_RS08890 [WP_085629137_1] or dacB [WP_085631731_1].
- 2 Undecaprenyl-diphospho-N-acetylmuramoyl-(N-acetylglucosamine)-L-ala-D-glu-meso-2,6-diaminopimeloyl-D-ala-D-ala [cytosol] => 2 H+ [cytosol] + 2 Undecaprenyl diphosphate [cytosol] + Two linked disacharide pentapeptide murein units (uncrosslinked, middle of chain) [periplasm]. Murein polymerizing transglycosylase, encoded by MCRY_RS02330 [WP_085627873_1] or MCRY_RS09395 [WP_085629243_1] or MCRY_RS11945 [WP_085630132_1].
- Two linked disacharide pentapeptide murein units (uncrosslinked, middle of chain) => D-Alanine + Two disacharide linked murein units, pentapeptide crosslinked tetrapeptide (A2pm->D-ala) (middle of chain) in the periplasm. Murein crosslinking transpeptidase 1A:(A2pm->D-ala) (periplasm), encoded by mrdA [WP_085628081_1].
- H2O + Two disacharide linked murein units, pentapeptide crosslinked tetrapeptide (A2pm->D-ala) (middle of chain) => D-Alanine + Two disacharide linked murein units, tetrapeptide corsslinked tetrapeptide (A2pm->D-ala) (middle of chain) in the periplasm. Murein D,D-carboxypeptidase (murein5px4p) (periplasm) (EC 3.4.16.4), encoded by WP_085628485.1 or MCRY_RS08890 [WP_085629137_1] or dacB [WP_085631731_1].
- Two linked disacharide pentapeptide murein units (uncrosslinked, middle of chain) => D-Alanyl-D-alanine + Two disacharide linked murein units, pentapeptide corsslinked tripeptide (A2pm->A2pm) (middle of chain) in the periplasm. Murein crosslinking transpeptidase 1B:(A2pm->A2pm) (periplasm), encoded by mrdA [WP_085628081_1].
- H2O + Two disacharide linked murein units, pentapeptide corsslinked tripeptide (A2pm->A2pm) (middle of chain) => D-Alanyl-D-alanine + Two disacharide linked murein units, tripeptide crosslinked tripeptide (A2pm->A2pm) (middle of chain) in the periplasm. Murein L,D-carboxypeptidase (murein5px3p) (periplasm) (EC 3.4.17.13), no gene assigned.
- H2O + Two linked disacharide pentapeptide murein units (uncrosslinked, middle of chain) => D-Alanine + Two linked disacharide pentapeptide and tetrapeptide murein units (uncrosslinked, middle of chain) in the periplasm. Murein D,D-carboxypeptidase (murein5p5p) (periplasm) (EC 3.4.16.4), encoded by WP_085628485.1 or MCRY_RS08890 [WP_085629137_1] or dacB [WP_085631731_1].
- H2O + Two linked disacharide pentapeptide and tetrapeptide murein units (uncrosslinked, middle of chain) => D-Alanine + Two linked disacharide tetrapeptide murein units (uncrosslinked, middle of chain) in the periplasm. Murein D,D-carboxypeptidase (murein5p4p) (periplasm) (EC 3.4.16.4), encoded by WP_085628485.1 or MCRY_RS08890 [WP_085629137_1] or dacB [WP_085631731_1].
- Undecaprenyl-diphospho-N-acetylmuramoyl-(N-acetylglucosamine)-L-ala-D-glu-meso-2,6-diaminopimeloyl-D-ala-D-ala [cytosol] + Two linked disacharide pentapeptide murein units (uncrosslinked, middle of chain) [periplasm] => H+ [cytosol] + Undecaprenyl diphosphate [cytosol] + Three linked disacharide pentapeptide murein units (uncrosslinked, middle of chain) [periplasm]. Murein polymerizing transglycosylase 2 (three linked units), encoded by mtgA [WP_085632433_1].
- Three linked disacharide pentapeptide murein units (uncrosslinked, middle of chain) => 2 D-Alanine + Three disacharide linked murein units (pentapeptide crosslinked tetrapeptide (A2pm->D-ala) tetrapeptide corsslinked tetrapeptide (A2pm->D-ala)) (middle of chain) in the periplasm. Murein crosslinking transpeptidase 1A:(A2pm->D-ala) (periplasm), encoded by mrdA [WP_085628081_1].
- H2O + Three disacharide linked murein units (pentapeptide crosslinked tetrapeptide (A2pm->D-ala) tetrapeptide corsslinked tetrapeptide (A2pm->D-ala)) (middle of chain) => D-Alanine + Three disacharide linked murein units (tetrapeptide crosslinked tetrapeptide (A2pm->D-ala) & tetrapeptide corsslinked tetrapeptide (A2pm->D-ala)) (middle of chain) in the periplasm. Murein D,D-carboxypeptidase (murein5px4px4p) (periplasm) (EC 3.4.16.4), encoded by WP_085628485.1 or MCRY_RS08890 [WP_085629137_1] or dacB [WP_085631731_1].